DTTP biosynthesis in Bythopirellula goksoeyrii

Class: Pyrimidine metabolism. Proteins placed by automatic annotation (unreviewed entries).

Member: thymidylate synthase (EC 2.1.1.45). Genes: thyA (Pr1d_48620, A0A5B9QKE8)
  dUMP + (6R)-5,10-methylene-5,6,7,8-tetrahydrofolate = 7,8-dihydrofolate + dTMP [RHEA:12104]
